Kmt5a
Organism: Rattus norvegicus (translated from human by orthology)
Identifier: D3ZEB9

Regulation collected from pathway and interaction resources:
- Dtl inhibits Kmt5a [BioGRID, ELM, HINT, LMPID, SPIKE; PMID 20932471, 20932472, 21220508, 21035370]
- Cdc14a inhibits Kmt5a [DEPOD, SIGNOR; PMID 20966048]
- Cdc14b inhibits Kmt5a [DEPOD, SIGNOR; PMID 20966048]
- Cdk1 (Cyclin-dependent kinase 1) activates Kmt5a [HPRD, PhosphoSite, SIGNOR, iPTMnet, phosphoELM; PMID 20966048]
- Prdm2 induces transcription of Kmt5a [TRRUST, DoRothEA confidence D; PMID 24423864]
- Binding partners, no direction known: Kmt5a [HINT, HPRD; PMID 15933069, 15933070, 19088188, 27804297, 27994746, 31081496, 12540855]; Pcna [BioGRID, ELM, HINT, LMPID, SPIKE; PMID 18166648, 20932472, 21220508, 18319261, 21035370, 22556262, 27462463]